MapMan bin: Secondary metabolism > phenolics > flavonoid biosynthesis
Species: Erigeron canadensis
Database: MapMan bin assignment (PLAZA 5.0)
Identifier: 9.2.2
Parent bin: Secondary metabolism > phenolics
Child terms with annotated genes: Secondary metabolism > phenolics > flavonoid biosynthesis > polyketide/acetate pathway (7); Secondary metabolism > phenolics > flavonoid biosynthesis > anthocyanidins (2); Secondary metabolism > phenolics > flavonoid biosynthesis > chalcones (7); Secondary metabolism > phenolics > flavonoid biosynthesis > flavanones (2); Secondary metabolism > phenolics > flavonoid biosynthesis > flavones (2); Secondary metabolism > phenolics > flavonoid biosynthesis > dihydroflavonols (4); Secondary metabolism > phenolics > flavonoid biosynthesis > flavonols (1); Secondary metabolism > phenolics > flavonoid biosynthesis > flavonol glycosides (8); Secondary metabolism > phenolics > flavonoid biosynthesis > aurones (11); Secondary metabolism > phenolics > flavonoid biosynthesis > isoflavonoids (20)

Secondary metabolism > phenolics > flavonoid biosynthesis > polyketide/acetate pathway (7):
ECA232G1190, ECA233G0081, ECA233G2954, ECA233G4826, ECA233G5667, ECA236G4037, ECA248G3943

Secondary metabolism > phenolics > flavonoid biosynthesis > anthocyanidins (2):
ECA238G0235, ECA240G4446

Secondary metabolism > phenolics > flavonoid biosynthesis > chalcones (7):
ECA234G1241 ECA238G4294 ECA238G4410 ECA238G3101 ECA238G4591 ECA238G2122 ECA238G4252

Secondary metabolism > phenolics > flavonoid biosynthesis > flavanones (2):
- ECA232G4190
- ECA233G3418

Secondary metabolism > phenolics > flavonoid biosynthesis > flavones (2):
ECA232G0783, ECA232G3518

Secondary metabolism > phenolics > flavonoid biosynthesis > dihydroflavonols (4):
ECA246G4262 ECA246G1375 ECA246G1555 ECA247G2055

Secondary metabolism > phenolics > flavonoid biosynthesis > flavonols (1):
- ECA232G3631

Secondary metabolism > phenolics > flavonoid biosynthesis > flavonol glycosides (8):
ECA236G0117, ECA236G1004, ECA240G0899, ECA246G1129, ECA246G3181, ECA247G0658, ECA247G3353, ECA247G4073

Secondary metabolism > phenolics > flavonoid biosynthesis > aurones (11):
- ECA236G4196
- ECA234G1274
- ECA236G0586
- ECA236G4474
- ECA240G2246
- ECA236G2975
- ECA236G0815
- ECA236G2580
- ECA234G0144
- ECA236G3854
- ECA236G0531

Secondary metabolism > phenolics > flavonoid biosynthesis > isoflavonoids (20):
- ECA240G2503
- ECA247G1287
- ECA236G3174
- ECA246G4005
- ECA285G0011
- ECA234G4748
- ECA234G2830
- ECA233G1168
- ECA232G3518
- ECA247G1701
- ECA247G3767
- ECA240G2448
- ECA246G3734
- ECA247G2503
- ECA247G4125
- ECA247G3375
- ECA247G0920
- ECA247G3482
- ECA240G4024
- ECA234G2915
